Galactose metabolism in Pseudoalteromonas phenolica

Class: Carbohydrate metabolism. Proteins placed by automatic annotation (unreviewed entries).

Member: galactokinase (EC 2.7.1.6). Genes: galK (PP2015_705, A0A0S2JYY5)
  alpha-D-galactose + ATP = alpha-D-galactose 1-phosphate + ADP + H(+) [RHEA:13553]
Member: UDP-glucose--hexose-1-phosphate uridylyltransferase (EC 2.7.7.12). Genes: PP2015_704 (A0A0S2JYJ2)
  alpha-D-galactose 1-phosphate + UDP-alpha-D-glucose = alpha-D-glucose 1-phosphate + UDP-alpha-D-galactose [RHEA:13989]
Member: UDP-glucose 4-epimerase (EC 5.1.3.2). Genes: PP2015_391 (A0A0S2JYM3)
  UDP-alpha-D-glucose = UDP-alpha-D-galactose [RHEA:22168]
